Carbohydrate metabolism > starch metabolism > degradation > sugar translocation > maltose transporter (MEX)
Beta vulgaris, MapMan bin assignment (PLAZA 5.0)

Identifier: 3.2.3.4.1
Parent bin: Carbohydrate metabolism > starch metabolism > degradation > sugar translocation

Genes assigned to this bin (1):
- EL10Ac3g05893
